A KEGG organism pathway
Organism: Roseomonas sp. FDAARGOS_362 (Prokaryotes > Bacteria > Alphaproteobacteria > Roseomonas)
Projected from a reference pathway through KEGG orthologs, so not all of it need apply to this organism.

[Reactions]
Phosphoenolpyruvate <=> 3-Phosphonopyruvate (R00661, EC 5.4.2.9). Catalysed by phosphoenolpyruvate phosphomutase: aepX (CTJ15_07640).
3-Phosphonopyruvate => Phosphonoacetaldehyde. 3-Phosphonopyruvate <=> Phosphonoacetaldehyde + CO2 (R04053, EC 4.1.1.82). Catalysed by phosphonopyruvate decarboxylase: aepY (CTJ15_07645).
Methylphosphonate => alpha-D-Ribose 1-methylphosphonate 5-triphosphate. ATP + Methylphosphonate <=> alpha-D-Ribose 1-methylphosphonate 5-triphosphate + Adenine (R10185, EC 2.7.8.37). Catalysed by alpha-D-ribose 1-methylphosphonate 5-triphosphate synthase subunit PhnL: phnL (CTJ15_18625); alpha-D-ribose 1-methylphosphonate 5-triphosphate synthase subunit PhnI: CTJ15_18640; alpha-D-ribose 1-methylphosphonate 5-triphosphate synthase subunit PhnH: CTJ15_18645; alpha-D-ribose 1-methylphosphonate 5-triphosphate synthase subunit PhnG: phnG (CTJ15_18650).
alpha-D-Ribose 1-methylphosphonate 5-triphosphate => alpha-D-Ribose 1-methylphosphonate 5-phosphate. alpha-D-Ribose 1-methylphosphonate 5-triphosphate + H2O <=> alpha-D-Ribose 1-methylphosphonate 5-phosphate + Diphosphate (R10186, EC 3.6.1.63). Catalysed by alpha-D-ribose 1-methylphosphonate 5-triphosphate diphosphatase: CTJ15_18620, CTJ15_09160.
alpha-D-Ribose 1-methylphosphonate 5-phosphate => Methane + alpha-D-Ribose 1,2-cyclic phosphate 5-phosphate. alpha-D-Ribose 1-methylphosphonate 5-phosphate + S-Adenosyl-L-methionine + Reduced acceptor <=> alpha-D-Ribose 1,2-cyclic phosphate 5-phosphate + Methane + L-Methionine + 5'-Deoxyadenosine + Acceptor (R10204, EC 4.7.1.1). Catalysed by alpha-D-ribose 1-methylphosphonate 5-phosphate C-P lyase: CTJ15_18635.
alpha-D-Ribose 1,2-cyclic phosphate 5-phosphate => D-Ribose 1,5-bisphosphate. alpha-D-Ribose 1,2-cyclic phosphate 5-phosphate + H2O <=> D-Ribose 1,5-bisphosphate (R10205, EC 3.1.4.55). Catalysed by phosphoribosyl 1,2-cyclic phosphate phosphodiesterase: CTJ15_08950.
2-Aminoethylphosphonate => Phosphonoacetaldehyde. 2-Aminoethylphosphonate + Pyruvate <=> Phosphonoacetaldehyde + L-Alanine (R04152, EC 2.6.1.37). Catalysed by 2-aminoethylphosphonate-pyruvate transaminase: CTJ15_13080, CTJ15_07655.
2-Aminoethylphosphonate => (2-Amino-1-hydroxyethyl)phosphonate. 2-Aminoethylphosphonate + 2-Oxoglutarate + Oxygen <=> (2-Amino-1-hydroxyethyl)phosphonate + Succinate + CO2 (R10724, EC 1.14.11.46). Catalysed by 2-aminoethylphosphonate dioxygenase: CTJ15_07630.

This pathway is Phosphonate and phosphinate metabolism - Roseomonas sp. FDAARGOS_362.
KEGG pathway ros00440
Class: Metabolism > Metabolism of other amino acids
